Transport, Outer Membrane Porin in Granulosicoccus antarcticus IMCC3135
Subsystem of EMBL GEMs Granulosicoccus antarcticus IMCC3135, a genome-scale metabolic model of Granulosicoccus antarcticus IMCC3135. It holds 166 reactions and 6 genes.
The model file names no subsystems; reactions are grouped by the subsystem or pathway that their identifiers have in BiGG, VMH, KEGG or MetaCyc, so a group may be only a fragment of its pathway.

1. 23cAMP transport via diffusion (extracellular to periplasm) (23CAMPtex)
   2',3'-Cyclic AMP [extracellular space] <=> 2',3'-Cyclic AMP [periplasm]
   Genes: WP_088916320.1

2. 23cCMP transport via diffusion (extracellular to periplasm) (23CCMPtex)
   2',3'-Cyclic CMP [extracellular space] <=> 2',3'-Cyclic CMP [periplasm]
   Genes: WP_088916320.1

3. 23cGMP transport via diffusion (extracellular to periplasm) (23CGMPtex)
   2',3'-Cyclic GMP [extracellular space] <=> 2',3'-Cyclic GMP [periplasm]
   Genes: WP_088916320.1

4. 23cUMP transport via diffusion (extracellular to periplasm) (23CUMPtex)
   2',3'-Cyclic UMP [extracellular space] <=> 2',3'-Cyclic UMP [periplasm]
   Genes: WP_088916320.1

5. Dihydroxyphenylacetaldehyde transport via diffusion (extracellular to periplasm) (34dhpactex)
   3,4-Dihydroxyphenylacetaldehyde [extracellular space] <=> 3,4-Dihydroxyphenylacetaldehyde [periplasm]
   Genes: WP_088916320.1

6. 3AMP transport via diffusion (extracellular to periplasm) (3AMPtex)
   3'-AMP [extracellular space] <=> 3'-AMP [periplasm]
   Genes: WP_088916320.1

7. 3CMP transport via diffusion (extracellular to periplasm) (3CMPtex)
   3'-cmp [extracellular space] <=> 3'-cmp [periplasm]
   Genes: WP_088916320.1

8. 3GMP transport via diffusion (extracellular to periplasm) (3GMPtex)
   3'-GMP [extracellular space] <=> 3'-GMP [periplasm]
   Genes: WP_088916320.1

9. 3 hydroxyphenylacetic acid transport via diffusion extracellular to periplasm (3hoxpactex)
   3 Hydroxyphenylacetic acid [extracellular space] <=> 3 Hydroxyphenylacetic acid [periplasm]
   Genes: WP_088916320.1 or WP_088918950.1

10. 3-hydroxypropionate transport via diffusion (extracellular to periplasm) (3HPPtex)
   3-Hydroxypropanoate [extracellular space] <=> 3-Hydroxypropanoate [periplasm]
   Genes: WP_088916320.1

11. LalaDgluMdap (tripeptide) transport via diffusion (extracellular to periplasm) (3PEPTtex)
   L-alanine-D-glutamate-meso-2,6-diaminoheptanedioate [extracellular space] <=> L-alanine-D-glutamate-meso-2,6-diaminoheptanedioate [periplasm]
   Genes: WP_088916320.1

12. 3UMP transport via diffusion (extracellular to periplasm) (3UMPtex)
   3'-UMP [extracellular space] <=> 3'-UMP [periplasm]
   Genes: WP_088916320.1

13. 4-hydroxyphenylacetaldehyde transport via diffusion (extracellular to periplasm) (4HOXPACDtex)
   4-Hydroxyphenylacetaldehyde [extracellular space] <=> 4-Hydroxyphenylacetaldehyde [periplasm]
   Genes: WP_088916320.1

14. LalaDgluMdapDala (pentapeptide) transport via diffusion (extracellular to periplasm) (4PEPTtex)
   L-alanine-D-glutamate-meso-2,6-diaminoheptanedioate-D-alanine [extracellular space] <=> L-alanine-D-glutamate-meso-2,6-diaminoheptanedioate-D-alanine [periplasm]
   Genes: WP_088916320.1

15. 4-aminobutyrate transport via diffusion (extracellular to periplasm) (ABUTtex)
   4-Aminobutanoate [extracellular space] <=> 4-Aminobutanoate [periplasm]
   Genes: WP_088916320.1

16. Acetoacetate transport via diffusion (extracellular to periplasm) (ACACtex)
   Acetoacetate [extracellular space] <=> Acetoacetate [periplasm]
   Genes: WP_088916320.1

17. Acetaldehyde transport via diffusion (extracellular to periplasm) (ACALDtex)
   Acetaldehyde [extracellular space] <=> Acetaldehyde [periplasm]
   Genes: WP_088916320.1

18. O-Acetyl-L-serine transport via diffusion (extracellular to periplasm) (ACSERtex)
   O-Acetyl-L-serine [extracellular space] <=> O-Acetyl-L-serine [periplasm]
   Genes: WP_088916320.1

19. Acetate transport via diffusion (extracellular to periplasm) (ACtex)
   Acetate [extracellular space] <=> Acetate [periplasm]
   Genes: WP_088916320.1 or WP_088916536.1 or WP_088919680.1

20. Agmatine transport via diffusion (extracellular to periplasm) (AGMtex)
   Agmatine [extracellular space] <=> Agmatine [periplasm]
   Genes: WP_088916320.1

21. D-alanyl-D-alanine (DalaDala) transport via diffusion (extracellular to periplasm) (ALAALAtex)
   D-Alanyl-D-alanine [extracellular space] <=> D-Alanyl-D-alanine [periplasm]
   Genes: WP_088916320.1

22. L-alanine transport via diffusion (extracellular to periplasm) (ALAtex)
   L-Alanine [extracellular space] <=> L-Alanine [periplasm]
   Genes: WP_088916320.1

23. GlcNAc-anhMurNAc transport via diffusion (extracellular to periplasm) (ANHGMtex)
   N-Acetyl-D-glucosamine(anhydrous)N-Acetylmuramic acid [extracellular space] <=> N-Acetyl-D-glucosamine(anhydrous)N-Acetylmuramic acid [periplasm]
   Genes: WP_088916320.1

24. L-arabinose transport via diffusion (extracellular to periplasm) (ARBtex)
   L-Arabinose [extracellular space] <=> L-Arabinose [periplasm]
   Genes: WP_088916320.1

25. L-arginine transport via diffusion (extracellular to periplasm) (ARGtex)
   L-Arginine [extracellular space] <=> L-Arginine [periplasm]
   Genes: WP_088916320.1

26. L-asparagine transport via diffusion (extracellular to periplasm) (ASNtex)
   L-Asparagine [extracellular space] <=> L-Asparagine [periplasm]
   Genes: WP_088916320.1

27. Arsenite transport via diffusion (extracellular to periplasm) (ASO3tex)
   Arsenite [extracellular space] <=> Arsenite [periplasm]
   Genes: WP_088916320.1

28. L-aspartate transport via diffusion (extracellular to periplasm) (ASPtex)
   L-Aspartate [extracellular space] <=> L-Aspartate [periplasm]
   Genes: WP_088916320.1

29. Butanesulfonate transport via diffusion (extracellular to periplasm) (BUTSO3tex)
   Butanesulfonate [extracellular space] <=> Butanesulfonate [periplasm]
   Genes: WP_088916320.1 or WP_088916536.1 or WP_088919680.1

30. Butyrate transport via diffusion (extracellular to periplasm) (BUTtex)
   Butyrate (n-C4:0) [extracellular space] <=> Butyrate (n-C4:0) [periplasm]
   Genes: WP_088916320.1 or WP_088916536.1 or WP_088919680.1

31. Calcium (Ca+2) transport via diffusion (extracellular to periplasm) (CA2tex), EC 3.6.3.8
   Calcium [extracellular space] <=> Calcium [periplasm]
   Genes: WP_088916320.1 or WP_088916536.1 or WP_088919680.1

32. L-Cysteinylglycine transport via diffusion (extracellular to periplasm) (CGLYtex)
   Cys-Gly [extracellular space] <=> Cys-Gly [periplasm]
   Genes: WP_088916320.1

33. Choline transport via diffusion (extracellular to periplasm) (CHLtex)
   Choline [extracellular space] <=> Choline [periplasm]
   Genes: WP_088916320.1

34. Chitobiose transport via diffusion (extracellular to periplasm) (CHTBStex)
   N,N'-diacetylchitobiose [extracellular space] <=> N,N'-diacetylchitobiose [periplasm]
   Genes: WP_088916320.1

35. Cellobiose transport transport via diffusion extracellular to periplasm (CLBtex)
   Cellobiose [extracellular space] <=> Cellobiose [periplasm]
   Genes: WP_088916320.1 or WP_088918950.1

36. Cellobiose transport via permease (CLBtpp)
   Cellobiose [periplasm] => Cellobiose [cytosol]

37. Chloride (Cl-1) transport via diffusion (extracellular to periplasm) (CLtex)
   Chloride [extracellular space] <=> Chloride [periplasm]
   Genes: WP_088916320.1 or WP_088916536.1 or WP_088919680.1

38. Chloramphenicol transport via diffusion (extracellular to periplasm) (CMtex)
   Chloramphenicol [extracellular space] <=> Chloramphenicol [periplasm]
   Genes: WP_088916320.1

39. CO2 transport via diffusion (extracellular to periplasm) (CO2tex)
   CO2 [extracellular space] <=> CO2 [periplasm]
   Genes: WP_088916320.1 or WP_088916536.1 or WP_088919680.1

40. Copper (Cu+2) transport via diffusion (extracellular to periplasm) (CU2tex)
   Cu2+ [extracellular space] <=> Cu2+ [periplasm]
   Genes: WP_088916320.1 or WP_088916536.1 or WP_088919680.1

41. Copper (Cu+1) transport via diffusion (extracellular to periplasm) (CUtex)
   Cu+ [extracellular space] <=> Cu+ [periplasm]
   Genes: WP_088916320.1 or WP_088916536.1 or WP_088919680.1

42. L-cysteine transport via diffusion (extracellular to periplasm) (CYStex)
   L-Cysteine [extracellular space] <=> L-Cysteine [periplasm]
   Genes: WP_088916320.1

43. Cytidine transport via diffusion (extracellular to periplasm) (CYTDtex)
   Cytidine [extracellular space] <=> Cytidine [periplasm]
   Genes: WP_088916320.1

44. D-Alanine transport via diffusion (extracellular to periplasm) (DALAtex)
   D-Alanine [extracellular space] <=> D-Alanine [periplasm]
   Genes: WP_088916320.1

45. 1,5-Diaminopentane transport via diffusion (extracellular to periplasm) (DAPtex)
   1,5-Diaminopentane [extracellular space] <=> 1,5-Diaminopentane [periplasm]
   Genes: WP_088916320.1

46. D-arabinose transport via diffusion (extracellular to periplasm) (DARBtex)
   D Arabinose [extracellular space] <=> D Arabinose [periplasm]
   Genes: WP_088916320.1 or WP_088918950.1

47. Decanoate transport via diffusion (extracellular to periplasm) (DCAtex)
   Decanoate (n-C10:0) [extracellular space] <=> Decanoate (n-C10:0) [periplasm]
   Genes: WP_088916320.1

48. Dimethyl sulfoxide transport via diffusion (extracellular to periplasm) (DMSOtex)
   Dimethyl sulfoxide [extracellular space] <=> Dimethyl sulfoxide [periplasm]
   Genes: WP_088916320.1

49. Dimethyl sulfide transport via diffusion (extracellular to periplasm) (DMStex)
   Dimethyl sulfide [extracellular space] <=> Dimethyl sulfide [periplasm]
   Genes: WP_088916320.1

50. Dopamine transport via diffusion (extracellular to periplasm) (DOPAtex)
   Dopamine [extracellular space] <=> Dopamine [periplasm]
   Genes: WP_088916320.1

51. Doxorubicin transport via diffusion (extracellular to periplasm) (DOXRBCNtex)
   Doxorubicin [extracellular space] <=> Doxorubicin [periplasm]
   Genes: WP_088916320.1

52. Ethanesulfonate transport via diffusion (extracellular to periplasm) (ETHSO3tex)
   Ethanesulfonate [extracellular space] <=> Ethanesulfonate [periplasm]
   Genes: WP_088916320.1 or WP_088916536.1 or WP_088919680.1

53. Ethanol transport via diffusion (extracellular to periplasm) (ETOHtex)
   Ethanol [extracellular space] <=> Ethanol [periplasm]
   Genes: WP_088916320.1 or WP_088916536.1 or WP_088919680.1

54. Formaldehyde transport via diffusion (extracellular to periplasm) (FALDtex)
   Formaldehyde [extracellular space] <=> Formaldehyde [periplasm]
   Genes: WP_088916320.1

55. Iron (II) transport via diffusion (extracellular to periplasm) (FE2tex)
   Fe2+ [extracellular space] <=> Fe2+ [periplasm]
   Genes: WP_088916320.1 or WP_088916536.1 or WP_088919680.1

56. Iron (III) transport via diffusion (extracellular to periplasm) (FE3tex)
   Fe3+ [extracellular space] <=> Fe3+ [periplasm]
   Genes: WP_088916320.1 or WP_088916536.1 or WP_088919680.1

57. Ferrioxamine E transport via diffusion extracellular to periplasm (FEROXEtex)
   Ferrioxamine-E [extracellular space] <=> Ferrioxamine-E [periplasm]

58. Formamide transport via diffusion extracellular to periplasm (FOAMtex)
   Formamide [extracellular space] <=> Formamide [periplasm]
   Genes: WP_088916320.1

59. D-fructose transport via diffusion (extracellular to periplasm) (FRUtex)
   D-Fructose [extracellular space] <=> D-Fructose [periplasm]
   Genes: WP_088916320.1

60. L-fucose transport via diffusion (extracellular to periplasm) (FUCtex)
   L-Fucose [extracellular space] <=> L-Fucose [periplasm]
   Genes: WP_088916320.1

61. Fumarate transport via diffusion (extracellular to periplasm) (FUMtex)
   Fumarate [extracellular space] <=> Fumarate [periplasm]
   Genes: WP_088916320.1

62. Fusidic acid transport via diffusion (extracellular to periplasm) (FUSAtex)
   Fusidic acid [extracellular space] <=> Fusidic acid [periplasm]
   Genes: WP_088916320.1

63. Glycero-3-phosphocholine transport via diffusion (extracellular to periplasm) (G3PCtex)
   Sn-Glycero-3-phosphocholine [extracellular space] <=> Sn-Glycero-3-phosphocholine [periplasm]
   Genes: WP_088916320.1

64. Glycero-3-phosphoethanolamine transport via diffusion (extracellular to periplasm) (G3PEtex)
   Sn-Glycero-3-phosphoethanolamine [extracellular space] <=> Sn-Glycero-3-phosphoethanolamine [periplasm]
   Genes: WP_088916320.1

65. Glycerophoglycerol transport via diffusion (extracellular to periplasm) (G3PGtex)
   Glycerophosphoglycerol [extracellular space] <=> Glycerophosphoglycerol [periplasm]
   Genes: WP_088916320.1

66. Glycero-3-phospho-1-inositol transport via diffusion (extracellular to periplasm) (G3PItex)
   Sn-Glycero-3-phospho-1-inositol [extracellular space] <=> Sn-Glycero-3-phospho-1-inositol [periplasm]
   Genes: WP_088916320.1

67. Glycerophosphserine transport via diffusion (extracellular to periplasm) (G3PStex)
   Glycerophosphoserine [extracellular space] <=> Glycerophosphoserine [periplasm]
   Genes: WP_088916320.1

68. L-galactonate transport via diffusion (extracellular to periplasm) (GALCTNLtex)
   L-Galactonate [extracellular space] <=> L-Galactonate [periplasm]
   Genes: WP_088916320.1

69. D-galactonate transport via diffusion (extracellular to periplasm) (GALCTNtex)
   D-Galactonate [extracellular space] <=> D-Galactonate [periplasm]
   Genes: WP_088916320.1

70. D-galactarte transport via diffusion (extracellular to periplasm) (GALCTtex)
   D-Galactarate [extracellular space] <=> D-Galactarate [periplasm]
   Genes: WP_088916320.1

71. D-galactose transport via diffusion (extracellular to periplasm) (GALtex)
   D-Galactose [extracellular space] <=> D-Galactose [periplasm]
   Genes: WP_088916320.1

72. Galactitol transport via diffusion (extracellular to periplasm) (GALTtex)
   Galactitol [extracellular space] <=> Galactitol [periplasm]
   Genes: WP_088916320.1

73. D-gluconate transport via diffusion (extracellular to periplasm) (GLCNtex)
   D-Gluconate [extracellular space] <=> D-Gluconate [periplasm]
   Genes: WP_088916320.1

74. Glucose transport via diffusion (extracellular to periplasm) (GLCtex)
   D-Glucose [extracellular space] <=> D-Glucose [periplasm]
   Genes: WP_088916320.1

75. D-glucuronat transport via diffusion (extracellular to periplasm) (GLCURtex)
   D-Glucuronate [extracellular space] <=> D-Glucuronate [periplasm]
   Genes: WP_088916320.1 or WP_088916536.1 or WP_088919680.1

76. L-glutamine transport via diffusion (extracellular to periplasm) (GLNtex)
   L-Glutamine [extracellular space] <=> L-Glutamine [periplasm]
   Genes: WP_088916320.1

77. L-glutamate transport via diffusion (extracellular to periplasm) (GLUtex)
   L-Glutamate [extracellular space] <=> L-Glutamate [periplasm]
   Genes: WP_088916320.1

78. Glycine betaine transport via diffusion (extracellular to periplasm) (GLYBtex)
   Glycine betaine [extracellular space] <=> Glycine betaine [periplasm]
   Genes: WP_088916320.1

79. Glycerol-2-phosphate transport via diffusion (extracellular to periplasm) (GLYC2Ptex)
   Glycerol 2-phosphate [extracellular space] <=> Glycerol 2-phosphate [periplasm]
   Genes: WP_088916320.1

80. Glycerol-3-phosphate transport via diffusion (extracellular to periplasm) (GLYC3Ptex)
   Glycerol 3-phosphate [extracellular space] <=> Glycerol 3-phosphate [periplasm]
   Genes: WP_088916320.1

81. Glycolate transport via diffusion (extracellular to periplasm) (GLYCLTtex)
   Glycolate [extracellular space] <=> Glycolate [periplasm]
   Genes: WP_088916320.1

82. Glycerol transport via diffusion (extracellular to periplasm) (GLYCtex)
   Glycerol [extracellular space] <=> Glycerol [periplasm]
   Genes: WP_088916320.1 or WP_088916536.1 or WP_088919680.1

83. Glycine transport via diffusion (extracellular to periplasm) (GLYtex)
   Glycine [extracellular space] <=> Glycine [periplasm]
   Genes: WP_088916320.1

84. Guanosine transport via diffusion (extracellular to periplasm) (GSNtex)
   Guanosine [extracellular space] <=> Guanosine [periplasm]
   Genes: WP_088916320.1

85. Glutathione transport via diffusion (extracellular to periplasm) (GTHRDtex)
   Reduced glutathione [extracellular space] <=> Reduced glutathione [periplasm]
   Genes: WP_088916320.1

86. Hydrogen peroxide transport via diffusion (external) (H2O2tex)
   Hydrogen peroxide [extracellular space] <=> Hydrogen peroxide [periplasm]
   Genes: WP_088916320.1

87. H2O transport via diffusion (extracellular to periplasm) (H2Otex)
   H2O [extracellular space] <=> H2O [periplasm]
   Genes: WP_088916320.1 or WP_088916536.1 or WP_088916833.1 or WP_088919680.1 or WP_088921258.1 (can also be spontaneous)

88. H2s transport via diffusion (extracellular to periplasm) (H2Stex)
   Hydrogen sulfide [extracellular space] <=> Hydrogen sulfide [periplasm]
   Genes: WP_088916320.1

89. Hydrogen transport via diffusion (extracellular to periplasm) (H2tex)
   H2 [extracellular space] <=> H2 [periplasm]
   Genes: WP_088916320.1 or WP_088916536.1 or WP_088919680.1

90. 3-hydroxycinnamic acid transport via diffusion (extracellular to periplasm) (HCINNMtex)
   3-hydroxycinnamic acid [extracellular space] <=> 3-hydroxycinnamic acid [periplasm]
   Genes: WP_088916320.1

91. L-histidine transport via diffusion (extracellular to periplasm) (HIStex)
   L-Histidine [extracellular space] <=> L-Histidine [periplasm]
   Genes: WP_088916320.1

92. L-homoserine transport via diffusion (extracellular to periplasm) (HOMtex)
   L-Homoserine [extracellular space] <=> L-Homoserine [periplasm]
   Genes: WP_088916320.1

93. 3-(3-hydroxyphenyl)propionate transport via diffusion (extracellular to periplasm) (HPPPNtex)
   3-(3-hydroxy-phenyl)propionate [extracellular space] <=> 3-(3-hydroxy-phenyl)propionate [periplasm]
   Genes: WP_088916320.1

94. Proton transport via diffusion (extracellular to periplasm) (Htex)
   H+ [extracellular space] <=> H+ [periplasm]
   Genes: WP_088916320.1 or WP_088916536.1 or WP_088919680.1

95. Hexanoate transport via diffusion (extracellular to periplasm) (HXAtex)
   Hexanoate (n-C6:0) [extracellular space] <=> Hexanoate (n-C6:0) [periplasm]
   Genes: WP_088916320.1

96. Hypoxanthine transport via diffusion (extracellular to periplasm) (HYXNtex)
   Hypoxanthine [extracellular space] <=> Hypoxanthine [periplasm]
   Genes: WP_088916320.1 or WP_088916536.1 or WP_088919680.1

97. L-isoleucine transport via diffusion (extracellular to periplasm) (ILEtex)
   L-Isoleucine [extracellular space] <=> L-Isoleucine [periplasm]
   Genes: WP_088916320.1 or WP_088916536.1 or WP_088919680.1

98. Indole transport via diffusion (extracellular to periplasm) (INDOLEtex)
   Indole [extracellular space] <=> Indole [periplasm]
   Genes: WP_088916320.1

99. Inositol transport via diffusion (extracellular to periplasm) (INSTtex)
   Myo-Inositol [extracellular space] <=> Myo-Inositol [periplasm]
   Genes: WP_088916320.1

100. Isethionate transport via diffusion (extracellular to periplasm) (ISETACtex)
   Isethionic acid [extracellular space] <=> Isethionic acid [periplasm]
   Genes: WP_088916320.1 or WP_088916536.1 or WP_088919680.1

101. Potassium transport via diffusion (extracellular to periplasm) (Ktex)
   Potassium [extracellular space] <=> Potassium [periplasm]
   Genes: WP_088916320.1 or WP_088916536.1 or WP_088919680.1

102. Lactose transport via diffusion (extracellular to periplasm) (LCTStex)
   Lactose [extracellular space] <=> Lactose [periplasm]
   Genes: WP_088916320.1

103. L-leucine transport via diffusion (extracellular to periplasm) (LEUtex)
   L-Leucine [extracellular space] <=> L-Leucine [periplasm]
   Genes: WP_088916320.1 or WP_088916536.1 or WP_088919680.1

104. Lipoate transport via diffusion (extracellular to periplasm) (LIPOtex)
   Lipoate [extracellular space] <=> Lipoate [periplasm]
   Genes: WP_088916320.1

105. L-lysine transport via diffusion (extracellular to periplasm) (LYStex)
   L-Lysine [extracellular space] <=> L-Lysine [periplasm]
   Genes: WP_088916320.1 or WP_088916536.1 or WP_088919680.1

106. D-Malate transport via diffusion (extracellular to periplasm) (MALDtex)
   D-Malate [extracellular space] <=> D-Malate [periplasm]
   Genes: WP_088916320.1

107. Malate transport via diffusion (extracellular to periplasm) (MALtex)
   L-Malate [extracellular space] <=> L-Malate [periplasm]
   Genes: WP_088916320.1

108. Melibiose transport via diffusion (extracellular to periplasm) (MELIBtex)
   Melibiose [extracellular space] <=> Melibiose [periplasm]
   Genes: WP_088916320.1

109. Methanol transport via diffusion (extracellular to periplasm) (MEOHtex)
   Methanol [extracellular space] <=> Methanol [periplasm]
   Genes: WP_088916320.1 or WP_088916536.1 or WP_088919680.1

110. L-methionine transport via diffusion (extracellular to periplasm) (METtex)
   L-Methionine [extracellular space] <=> L-Methionine [periplasm]
   Genes: WP_088916320.1

111. Magnesium (Mg+2) transport via diffusion (extracellular to periplasm) (MG2tex)
   Magnesium [extracellular space] <=> Magnesium [periplasm]
   Genes: WP_088916320.1 or WP_088916536.1 or WP_088919680.1

112. Minocycline transport via diffusion (extracellular to periplasm) (MINCYCtex)
   Minocycline [extracellular space] <=> Minocycline [periplasm]
   Genes: WP_088916320.1

113. Manganese (Mn+2) transport via diffusion (extracellular to periplasm) (MNtex)
   Mn2+ [extracellular space] <=> Mn2+ [periplasm]
   Genes: WP_088916320.1 or WP_088916536.1 or WP_088919680.1

114. Methanesulfonate transport via diffusion (extracellular to periplasm) (MSO3tex)
   Methanesulfonate [extracellular space] <=> Methanesulfonate [periplasm]
   Genes: WP_088916320.1 or WP_088916536.1 or WP_088919680.1

115. Nitrious oxide transport via diffusion (extracellular to periplasm) (N2Otex)
   Nitrous oxide [extracellular space] <=> Nitrous oxide [periplasm]
   Genes: WP_088916320.1

116. Nicotinic acid transport via diffusion (extracellular to periplasm) (NACtex)
   Nicotinate [extracellular space] <=> Nicotinate [periplasm]
   Genes: WP_088916320.1

117. Sodium transport via diffusion (extracellular to periplasm) (NAtex)
   Sodium [extracellular space] <=> Sodium [periplasm]
   Genes: WP_088916320.1 or WP_088916536.1 or WP_088919680.1

118. Ammonia transport via diffusion (extracellular to periplasm) (NH4tex)
   Ammonium [extracellular space] <=> Ammonium [periplasm]
   Genes: WP_088916320.1 or WP_088916536.1 or WP_088919680.1 (can also be spontaneous)

119. Nickel transport via diffusion (extracellular to periplasm) (NI2tex)
   Nickel [extracellular space] <=> Nickel [periplasm]
   Genes: WP_088916320.1 or WP_088916536.1 or WP_088919680.1

120. Nitrite transport via diffusion (extracellular to periplasm) (NO2tex)
   Nitrite [extracellular space] <=> Nitrite [periplasm]
   Genes: WP_088916320.1 or WP_088916536.1 or WP_088919680.1

121. Nitrate transport via diffusion (extracellular to periplasm) (NO3tex)
   Nitrate [extracellular space] <=> Nitrate [periplasm]
   Genes: WP_088916320.1 or WP_088916536.1 or WP_088919680.1

122. Nitric oxide transport via diffusion (extracellular to periplasm) (NOtex)
   Nitric oxide [extracellular space] <=> Nitric oxide [periplasm]
   Genes: WP_088916320.1

123. Oxygen transport via diffusion (extracellular to periplasm) (O2tex)
   O2 [extracellular space] <=> O2 [periplasm]
   Genes: WP_088916320.1

124. Octanoate transport via diffusion (extracellular to periplasm) (OCTAtex)
   Octanoate (n-C8:0) [extracellular space] <=> Octanoate (n-C8:0) [periplasm]
   Genes: WP_088916320.1

125. Ornithine transport via diffusion (extracellular to periplasm) (ORNtex)
   Ornithine [extracellular space] <=> Ornithine [periplasm]
   Genes: WP_088916320.1

126. Phenethylacetaldehyde transport via diffusion (extracellular to periplasm) (PACALDtex)
   Phenylacetaldehyde [extracellular space] <=> Phenylacetaldehyde [periplasm]
   Genes: WP_088916320.1

127. Phenethylamine transport via diffusion (extracellular to periplasm) (PEAMNtex)
   Phenethylamine [extracellular space] <=> Phenethylamine [periplasm]
   Genes: WP_088916320.1

128. Phosphate transport via diffusion (extracellular to periplasm) (PItex)
   Phosphate [extracellular space] <=> Phosphate [periplasm]
   Genes: WP_088916320.1 or WP_088916536.1 or WP_088919680.1

129. Pantothenate transport via diffusion (extracellular to periplasm) (PNTOtex)
   (R)-Pantothenate [extracellular space] <=> (R)-Pantothenate [periplasm]
   Genes: WP_088916320.1

130. Propionate transport via diffusion (PPAtex)
   Propionate (n-C3:0) [extracellular space] <=> Propionate (n-C3:0) [periplasm]
   Genes: WP_088916320.1 or WP_088916536.1 or WP_088919680.1

131. 3-phenylpropionate transport via diffusion (extracellular to periplasm) (PPPNtex)
   Phenylpropanoate [extracellular space] <=> Phenylpropanoate [periplasm]
   Genes: WP_088916320.1

132. L-Prolinylglycine transport via diffusion (extracellular to periplasm) (PROGLYtex)
   L-Prolinylglycine [extracellular space] <=> L-Prolinylglycine [periplasm]
   Genes: WP_088916320.1

133. L-proline transport via diffusion (extracellular to periplasm) (PROtex)
   L-Proline [extracellular space] <=> L-Proline [periplasm]
   Genes: WP_088916320.1

134. Putrescine transport via diffusion (extracellular to periplasm) (PTRCtex)
   Putrescine [extracellular space] <=> Putrescine [periplasm]
   Genes: WP_088916320.1

135. Pyruvate transport via diffusion (extracellular to periplasm) (PYRtex)
   Pyruvate [extracellular space] <=> Pyruvate [periplasm]
   Genes: WP_088916320.1 or WP_088916536.1 or WP_088919680.1

136. Quinate transport via diffusion (extracellular to periplasm) (QUIN2tex)
   Quinate [extracellular space] <=> Quinate [periplasm]
   Genes: WP_088916320.1

137. Raffinose transport transport via diffusion extracellular to periplasm (RAFFtex)
   Raffinose [extracellular space] <=> Raffinose [periplasm]
   Genes: WP_088916320.1 or WP_088918950.1

138. Ribose transport via diffusion (extracellular to periplasm) (RIBtex)
   D-Ribose [extracellular space] <=> D-Ribose [periplasm]
   Genes: WP_088916320.1

139. L-serine transport via diffusion (extracellular to periplasm) (SERtex)
   L-Serine [extracellular space] <=> L-Serine [periplasm]
   Genes: WP_088916320.1

140. Shikimate transport via diffusion (extracellular to periplasm) (SKMtex)
   Shikimate [extracellular space] <=> Shikimate [periplasm]
   Genes: WP_088916320.1

141. Sulfite transport via diffusion (extracellular to periplasm) (SO3tex)
   Sulfite [extracellular space] <=> Sulfite [periplasm]
   Genes: WP_088916320.1 or WP_088916536.1 or WP_088919680.1

142. Sulfate transport via diffusion (extracellular to periplasm) (SO4tex)
   Sulfate [extracellular space] <=> Sulfate [periplasm]
   Genes: WP_088916320.1 or WP_088916536.1 or WP_088919680.1

143. Spermidine transport via diffusion (extracellular to periplasm) (SPMDtex)
   Spermidine [extracellular space] <=> Spermidine [periplasm]
   Genes: WP_088916320.1

144. Succinate transport via diffusion (extracellular to periplasm) (SUCCtex)
   Succinate [extracellular space] <=> Succinate [periplasm]
   Genes: WP_088916320.1

145. Sucrose transport transport via diffusion (extracellular to periplasm) (SUCRtex)
   Sucrose [extracellular space] <=> Sucrose [periplasm]
   Genes: WP_088916320.1

146. Sulfoaceate transport via diffusion (extracellular to periplasm) (SULFACtex)
   Sulfoacetate [extracellular space] <=> Sulfoacetate [periplasm]
   Genes: WP_088916320.1 or WP_088916536.1 or WP_088919680.1

147. D-tartrate transport via diffusion (extracellular to periplasm) (TARTRDtex)
   D-tartrate [extracellular space] <=> D-tartrate [periplasm]
   Genes: WP_088916320.1

148. Tartrate transport via diffusion (extracellular to periplasm) (TARTRtex)
   L-tartrate [extracellular space] <=> L-tartrate [periplasm]
   Genes: WP_088916320.1

149. Taurine transport via diffusion (extracellular to periplasm) (TAURtex)
   Taurine [extracellular space] <=> Taurine [periplasm]
   Genes: WP_088916320.1 or WP_088916536.1 or WP_088919680.1

150. Tetrathionate transport via diffusion extracellular to periplasm (TETtex)
   Tetrathionate [extracellular space] <=> Tetrathionate [periplasm]
   Genes: WP_088916320.1

151. Thymidine transport via diffusion (extracellular to periplasm) (THMDtex)
   Thymidine [extracellular space] <=> Thymidine [periplasm]
   Genes: WP_088916320.1

152. Thiamine transport via diffusion (extracellular to periplasm) (THMtex)
   Thiamin [extracellular space] <=> Thiamin [periplasm]
   Genes: WP_088916320.1

153. L-threonine transport via diffusion (extracellular to periplasm) (THRtex)
   L-Threonine [extracellular space] <=> L-Threonine [periplasm]
   Genes: WP_088916320.1

154. Trimethylamine N-oxide transport via diffusion (extracellular to periplasm) (TMAOtex)
   Trimethylamine N-oxide [extracellular space] <=> Trimethylamine N-oxide [periplasm]
   Genes: WP_088916320.1

155. Trimethylamine transport via diffusion (extracellular to periplasm) (TMAtex)
   Trimethylamine [extracellular space] <=> Trimethylamine [periplasm]
   Genes: WP_088916320.1

156. Trehalose transport via diffusion (extracellular to periplasm) (TREtex)
   Trehalose [extracellular space] <=> Trehalose [periplasm]
   Genes: WP_088916320.1

157. Thiosulfate transport via diffusion (extracellular to periplasm) (TSULtex)
   Thiosulfate [extracellular space] <=> Thiosulfate [periplasm]
   Genes: WP_088916320.1 or WP_088916536.1 or WP_088919680.1

158. Tetracycline transport via diffusion (extracellular to periplasm) (TTRCYCtex)
   Tetracycline [extracellular space] <=> Tetracycline [periplasm]
   Genes: WP_088916320.1

159. Tyramine transport via diffusion (extracellular to periplasm) (TYMtex)
   Tyramine [extracellular space] <=> Tyramine [periplasm]
   Genes: WP_088916320.1

160. L-tyrosine transport via diffusion (extracellular to periplasm) (TYRtex)
   L-Tyrosine [extracellular space] <=> L-Tyrosine [periplasm]
   Genes: WP_088916320.1

161. Urea transport via diffusion (extracellular to periplasm) (UREAtex)
   Urea [extracellular space] <=> Urea [periplasm]
   Genes: WP_088916320.1

162. L-valine transport via diffusion (extracellular to periplasm) (VALtex)
   L-Valine [extracellular space] <=> L-Valine [periplasm]
   Genes: WP_088916320.1 or WP_088916536.1 or WP_088919680.1

163. Xanthine transport via diffusion (extracellular to periplasm) (XANtex)
   Xanthine [extracellular space] <=> Xanthine [periplasm]
   Genes: WP_088916320.1

164. Xanthosine transport via diffusion (extracellular to periplasm) (XTSNtex)
   Xanthosine [extracellular space] <=> Xanthosine [periplasm]
   Genes: WP_088916320.1

165. D-xylose transport via diffusion (extracellular to periplasm) (XYLtex)
   D-Xylose [extracellular space] <=> D-Xylose [periplasm]
   Genes: WP_088916320.1

166. Zinc (Zn+2) transport via diffusion (extracellular to periplasm) (Zn2tex)
   Zinc [extracellular space] <=> Zinc [periplasm]
   Genes: WP_088916320.1 or WP_088916536.1 or WP_088919680.1